A KEGG organism pathway
Organism: Enhydra lutris kenyoni (northern sea otter) (Eukaryotes > Animals > Mammals > Carnivora)
The steps and any description are KEGG's general ones. This genome's genes are matched to them by orthology.

Interactions and regulation (reference wiring, genes placed by orthology):
  Key: -> activation, -| inhibition, => induced expression, =| repressed expression, --- binding, -+- dissociation, ..> indirect effect, -/- lost interaction, ... state change.
  111155259 [NRCAM] --- 111155259 [NRCAM]
  111155259 [NRCAM] -> 111158395 [NRP2]; 111152577 [ANK2]/111144687 [ANK3]; 111158717 [EZR]; 111141924 [KCNQ2]/111146660 [KCNQ3]
  111152577 [ANK2]/111144687 [ANK3] --- 111145705 [SPTAN]/111149653 [SPTBN2]
  111158717 [EZR] --- 111145734 [ACTB_G1]/111160249 [ACTB_G1]
  111139034 [F11R] --- 111139034 [F11R]
  111139034 [F11R] -> 111158727 [AF6]; 111140881 [RAPGEF6]/111155074 [RAPGEF2]; the complex of 111155563 [PARD3] + 111141641 [PARD6]/111152962 [PARD6]/111154316 [PARD6] + 111148089 [PRKCI]; TJP1/TJP2
  111140881 [RAPGEF6]/111155074 [RAPGEF2] -> 111143648 [RAP1A]/111141969 [RAP1B]
  111158727 [AF6] -> 111143648 [RAP1A]/111141969 [RAP1B]
  111150999 [NFASC] --- 111155259 [NRCAM]
  111157729 [CNTN1]/111151123 [CNTN2] --- 111155259 [NRCAM]
  111140609 [GLDN] --- 111155259 [NRCAM]
  111161110 [NTN1] --- 111142604 [DCC]
  111142604 [DCC] -> 111146744 [PTK2]; NCK1; 111154419 [PAK1]; 111141423 [PLCG1]/111152978 [PLCG2]
  111146744 [PTK2] -> 111158275 [FYN]/111141563 [SRC]
  111158275 [FYN]/111141563 [SRC] -> 111144026 [RHOA]
  111141423 [PLCG1]/111152978 [PLCG2] -> D-myo-Inositol 1,4,5-trisphosphate
  111154419 [PAK1] -> 111154823 [CDC42]; 111145636 [RAC1]
  NCK1 -> 111154823 [CDC42]; 111145636 [RAC1]
  111161110 [NTN1] --- 111142604 [DCC]
  111142604 [DCC] -> PTPN11/111154862 [PTPN11]
  111141563 [SRC] -> 111142604 [DCC] (phosphorylation)
  111146744 [PTK2] -> 111142604 [DCC] (phosphorylation)
  111157949 [ITGA5]/111158107 [ITGB3] --- 111139034 [F11R]
  111162178 [ITGAL]/111155758 [ITGB2] --- 111139034 [F11R]
  111151830 [JAM2]/111153812 [JAM3] --- 111151830 [JAM2]
  111151830 [JAM2] -> the complex of 111155563 [PARD3] + 111141641 [PARD6]/111152962 [PARD6]/111154316 [PARD6] + 111148089 [PRKCI]; TJP1/TJP2
  111160297 [ITGA4]/111155558 [ITGB1] --- 111151830 [JAM2]
  111151830 [JAM2]/111153812 [JAM3] --- 111153812 [JAM3]
  111153812 [JAM3] -> the complex of 111155563 [PARD3] + 111141641 [PARD6]/111152962 [PARD6]/111154316 [PARD6] + 111148089 [PRKCI]; TJP1/TJP2
  CXADR --- 111153812 [JAM3]
  111162313 [ITGAM]/111155758 [ITGB2] --- 111153812 [JAM3]
  111139154 [L1CAM] --- 111139154 [L1CAM]
  111139154 [L1CAM] -> 111149192 [KDR]; 111144420 [FGFR1]; 111155526 [NRP1]; 111152577 [ANK2]/111144687 [ANK3]; 111158717 [EZR]; 111142856 [MAP2]
  111142856 [MAP2] --- 111142067 [TUBA] group (111142067 [TUBA], 111142377 [TUBA], 111142381 [TUBA], 111143142 [TUBA], 111144980 [TUBA], 111151071 [TUBA], 111157712 [TUBA], 111157713 [TUBA], 111157791 [TUBA], 111158635 [TUBA], 111158883 [TUBA], 111159721 [TUBA], 111141694 [TUBB], 111142513 [TUBB], 111146420 [TUBB], 111152509 [TUBB], 111152799 [TUBB], 111156662 [TUBB], 111156744 [TUBB], 111161751 [TUBB])
  111157729 [CNTN1]/111151123 [CNTN2] --- 111139154 [L1CAM]
  111140609 [GLDN] --- 111150999 [NFASC]
  111150999 [NFASC] -> 111152577 [ANK2]/111144687 [ANK3]; 111158717 [EZR]; 111157848 [SCN8A]
  111144820 [SLIT1]/111148955 [SLIT2] --- 111148375 [ROBO1]/111148368 [ROBO2]
  111148375 [ROBO1]/111148368 [ROBO2] -> 111146116 [ABL1]
  111148375 [ROBO1]/111148368 [ROBO2] -| 111148765 [AKT]/111150885 [AKT]/111161374 [AKT]
  111146116 [ABL1] -| 111159001 [CTNNB1] (phosphorylation)
  111159001 [CTNNB1] --- 111142447 [CDH2]
  111148765 [AKT]/111150885 [AKT]/111161374 [AKT] -| 111149921 [GSK3B] (phosphorylation)
  111149921 [GSK3B] -| 111159001 [CTNNB1] (phosphorylation)
  111153986 [ROBO3] -> 111148375 [ROBO1]/111148368 [ROBO2]
  111162188 [ITGAX]/111155758 [ITGB2] --- 111153812 [JAM3]
  111157949 [ITGA5]/111158107 [ITGB3] --- 111153812 [JAM3]
  111155830 [JAM4] --- 111155830 [JAM4]
  111155830 [JAM4] -> 111144009 [AIP3]
  111154023 [JAML]/111153812 [JAM3] --- CXADR
  CXADR -> TJP1; 111156614 [MPDZ]; 111144009 [AIP3]; 111140881 [RAPGEF6]
  111144009 [AIP3] -> 111143648 [RAP1A]/111141969 [RAP1B]
  111140881 [RAPGEF6] -> 111143648 [RAP1A]/111141969 [RAP1B]
  CXADR --- CXADR
  111155259 [NRCAM] --- 111150999 [NFASC]
  the complex of 111151775 [CNTNAP1] + 111157729 [CNTN1] --- 111150999 [NFASC]
  111148955 [SLIT2] --- 111148368 [ROBO2]
  111148368 [ROBO2] -| NCK1
  NCK1 -> the complex of WASL + 111161532 [PAK4] group (111161532 [PAK4], 111138801 [PAK6], 111154419 [PAK1], 111154988 [PAK2], 111160957 [PAK3], 111141714 [PAK5])
  the complex of WASL + 111161532 [PAK4] group -> 111145734 [ACTB_G1]/111160249 [ACTB_G1]
  NPHS1 -> NCK1
  111153855 [ESAM] --- 111153855 [ESAM]
  111153855 [ESAM] -> 111144009 [AIP3]
  CLMP --- CLMP
  CLMP -> TJP1
  111154023 [JAML] --- 111154023 [JAML]
  CXADR --- 111154023 [JAML]
  111157729 [CNTN1] --- 111157729 [CNTN1]
  111157729 [CNTN1] -> 111158275 [FYN]
  111150999 [NFASC] --- 111157729 [CNTN1]
  111139154 [L1CAM] --- 111157729 [CNTN1]
  111155259 [NRCAM] --- 111157729 [CNTN1]
  PTPRZ1 --- 111157729 [CNTN1]
  111151123 [CNTN2] --- 111151123 [CNTN2]
  111151123 [CNTN2] -> 111159790 [KCNA1] group (111159790 [KCNA1], 111143309 [KCNA2], 111149992 [KCNA4], 111159781 [KCNA6]); 111155370 [LYN]
  111151775 [CNTNAP1] -> 111157729 [CNTN1]
  111148955 [SLIT2] --- the complex of 111148375 [ROBO1] + 111153809 [ROBO4]
  the complex of 111148375 [ROBO1] + 111153809 [ROBO4] -> 111154823 [CDC42]; 111156467 [PXN]; 111151638 [GIT1]
  111151638 [GIT1] -| ARF6
  ARF6 -> 111145636 [RAC1]
  111156467 [PXN] -| ARF6
  111154823 [CDC42] -> BAIAP2
  BAIAP2 -> 111145734 [ACTB_G1]/111160249 [ACTB_G1] (indirect effect)
  111160297 [ITGA4]/111155558 [ITGB1] --- 111154023 [JAML]
  PTPRD/PTPRF/PTPRS --- PTPRD/PTPRF/PTPRS
  PTPRD/PTPRF/PTPRS -> PPFIA4; the complex of 111156224 [CASKIN] + 111150467 [CASK]; 111153393 [TRIO]
  PPFIA4 -> 111159681 [ERC1]; 111152143 [RIMS1]; 111151638 [GIT1]
  111153393 [TRIO] -> 111144026 [RHOA]; 111145636 [RAC1]
  111140630 [LRFN5] --- PTPRD/PTPRF/PTPRS
  111160611 [LRRC4B] --- PTPRD/PTPRF/PTPRS
  111150078 [LRRC4C] --- PTPRF
  111139154 [L1CAM] --- 111151123 [CNTN2]
  111155259 [NRCAM] --- 111151123 [CNTN2]
  APP --- 111151123 [CNTN2]
  PTPRZ1 --- 111151123 [CNTN2]
  CNTNAP2 -> 111151123 [CNTN2]
  NPHS1 --- NPHS1; 111139008 [KIRREL]/111161473 [KIRREL]
  111139008 [KIRREL]/111161473 [KIRREL] -> CD2AP; TJP1; NCK1/111155877 [NCK2]; the complex of 111155563 [PARD3] + 111141641 [PARD6]/111152962 [PARD6]/111154316 [PARD6] + 111148089 [PRKCI]; 111150467 [CASK]
  NCK1/111155877 [NCK2] -> WASL (indirect effect)
  WASL -> ACTR3 group (ACTR3, ACTR3B, ACTR2, 111146006 [ARPC5], 111150789 [ARPC5], 111143772 [ARPC4], 111156515 [ARPC3], 111156780 [ARPC3], 111145545 [ARPC1A_B], 111145659 [ARPC1A_B], 111144070 [ARPC2]) (indirect effect)
  ACTR3 group -> 111145734 [ACTB_G1]/111160249 [ACTB_G1]
  TJP1 -> 111144009 [AIP3]/111155266 [AIP1] (indirect effect)
  111144009 [AIP3]/111155266 [AIP1] -> 111145734 [ACTB_G1]/111160249 [ACTB_G1]
  CD2AP -> NPHS2 (indirect effect)
  NPHS2 -> 111153888 [TRPC6]; 111145734 [ACTB_G1]/111160249 [ACTB_G1]
  NPHS1 -> CD2AP; TJP1; NCK1/111155877 [NCK2]; the complex of 111155563 [PARD3] + 111141641 [PARD6]/111152962 [PARD6]/111154316 [PARD6] + 111148089 [PRKCI]
  111139008 [KIRREL]/111161473 [KIRREL] --- NPHS1; 111139008 [KIRREL]/111161473 [KIRREL]
  111152589 [NTRK3] --- PTPRS
  PTPRS -> 111159001 [CTNNB1] (dephosphorylation)
  111159001 [CTNNB1] --- 111152800 [CDH1]/111152817 [CDH1]
  111148120 [LRRTM4] --- PTPRS
  111147122 [SLITRK1] group (111147122 [SLITRK1], 111147132 [SLITRK5], 111147085 [SLITRK6], 111158975 [SLITRK2]) --- PTPRS
  111150371 [IL1RAPL] --- PTPRD
  PTPRD -> MTSS1/111153015 [MTSS1]
  IL1RAP --- PTPRD
  NLGN4X --- PTPRD
  MPZ --- MPZ
  MPZ -> 111156818 [PMP2]; 111158804 [PMP22]; MBP
  111154842 [FGA]/111157895 [FGB]/111153669 [FGG] --- 111162530 [ICAM1]
  111162530 [ICAM1] -> 111158087 [PRKCA]/111162208 [PRKCB]/111139613 [PRKCG] (indirect effect) via Calcium cation
  111162530 [ICAM1] -> 111144026 [RHOA]/111145636 [RAC1] (indirect effect)
  111162530 [ICAM1] -> 111139321 [MSN]/111153884 [RDX]/111158717 [EZR]; 111148595 [ACTN1_4]/111161418 [ACTN1_4]
  111144026 [RHOA]/111145636 [RAC1] -> 111146744 [PTK2]; BCAR1; 111156467 [PXN]; 111141709 [MYLK] group (111141709 [MYLK], 111154981 [MYLK], 111156670 [MYLK], 111157401 [MYLK]) (indirect effect)
  111144026 [RHOA]/111145636 [RAC1] -> 111139321 [MSN]/111153884 [RDX]/111158717 [EZR]; 111148595 [ACTN1_4]/111161418 [ACTN1_4]
  111148595 [ACTN1_4]/111161418 [ACTN1_4] --- 111145734 [ACTB_G1]/111160249 [ACTB_G1]
  111139321 [MSN]/111153884 [RDX]/111158717 [EZR] --- 111145734 [ACTB_G1]/111160249 [ACTB_G1]
  111158087 [PRKCA]/111162208 [PRKCB]/111139613 [PRKCG] -> 111152183 [P38] group (111152183 [P38], 111152267 [P38], 111157625 [P38], 111157628 [P38]); 111144860 [JNK]/111154016 [JNK]/111158897 [JNK]; 111142759 [ERK]/111162236 [ERK] (indirect effect)
  111162313 [ITGAM]/111155758 [ITGB2] --- 111162530 [ICAM1]; 111158135 [ICAM2]
  111158135 [ICAM2] -> 111139321 [MSN]/111153884 [RDX]/111158717 [EZR]; 111148595 [ACTN1_4]/111161418 [ACTN1_4]
  111162178 [ITGAL]/111155758 [ITGB2] --- 111162530 [ICAM1]; 111158135 [ICAM2]; 111162539 [ICAM3]
  111162539 [ICAM3] -> 111139321 [MSN]/111153884 [RDX]/111158717 [EZR]; 111148595 [ACTN1_4]/111161418 [ACTN1_4]
  111147122 [SLITRK1]/111152309 [SLITRK3]/111158975 [SLITRK2] --- PTPRD
  111150258 [NECTIN3]/111153787 [NECTIN1]/111138948 [NECTIN4] --- 111153787 [NECTIN1]
  111153787 [NECTIN1] -> 111158727 [AF6]
  111158727 [AF6] -> 111147023 [LMO7]; SSX2IP; 111148595 [ACTN1_4]/111161418 [ACTN1_4]; 111145157 [SORBS1]; 111145183 [VCL]; 111154823 [CDC42]
  SSX2IP -> 111145734 [ACTB_G1]/111160249 [ACTB_G1]
  111147023 [LMO7] -> 111145734 [ACTB_G1]/111160249 [ACTB_G1]
  111148595 [ACTN1_4]/111161418 [ACTN1_4] -> 111145734 [ACTB_G1]/111160249 [ACTB_G1]
  111154823 [CDC42] -> 111152707 [IQGAP1] (indirect effect)
  111143648 [RAP1A]/111141969 [RAP1B] -> 111152707 [IQGAP1] (indirect effect)
  111145157 [SORBS1] -> 111145734 [ACTB_G1]/111160249 [ACTB_G1]
  111145183 [VCL] -> 111145734 [ACTB_G1]/111160249 [ACTB_G1]
  111149337 [CD96] --- 111153787 [NECTIN1]
  111150258 [NECTIN3]/111160672 [NECTIN2] --- 111160672 [NECTIN2]
  111160672 [NECTIN2] -> 111158727 [AF6]
  TIGIT --- 111160672 [NECTIN2]
  GD1b/D-Galactosyl-N-acetyl-D-galactosaminyl-(N-acetylneuraminyl)-D-galactosyl-D-glucosylceramide/N-Acetylneuraminyl-D-galactosyl-N-acetyl-D-galactosaminyl-(N-acetylneuraminyl)-D-galactosyl-D-glucosylceramide --- 111161480 [MAG]
  111161480 [MAG] -> 111142067 [TUBA] group; 111151063 [DYNLL]
  111161768 [CLEC4L_M] --- 111158135 [ICAM2]; 111162539 [ICAM3]
  111138803 [SLAMF1] --- 111138803 [SLAMF1]
  111138803 [SLAMF1] -> 111157292 [SH2D1A]; 111151140 [SH2D1B]; PTPN6/PTPN11/111154862 [PTPN11]; 111153162 [SHIP1]; 111153227 [CSK]
  111157292 [SH2D1A] -> 111158275 [FYN]/111142990 [LCK]
  111158275 [FYN]/111142990 [LCK] -> 111158618 [PRKCQ]; 111153162 [SHIP1] (phosphorylation)
  111153162 [SHIP1] -> DOK1/111155855 [DOK2] (indirect effect)
  DOK1/111155855 [DOK2] -> 111148287 [RASA1] (indirect effect)
  111151140 [SH2D1B] -> 111158275 [FYN]
  111158275 [FYN] -> 111141423 [PLCG1]/111152978 [PLCG2] (phosphorylation)
  111141423 [PLCG1]/111152978 [PLCG2] -> Calcium cation (indirect effect)
  111141423 [PLCG1]/111152978 [PLCG2] -> 111142759 [ERK]/111162236 [ERK] (indirect effect)
  111138949 [CD244] --- 111138802 [CD48]
  111138802 [CD48] -> 111157292 [SH2D1A]; 111151140 [SH2D1B]; PTPN6/PTPN11/111154862 [PTPN11]; 111153162 [SHIP1]; 111153227 [CSK]
  111154274 [CD226] --- 111160672 [NECTIN2]
  PVR group (PVR, 111150258 [NECTIN3], 111153787 [NECTIN1], 111160672 [NECTIN2], 111138948 [NECTIN4]) --- 111150258 [NECTIN3]
  111150258 [NECTIN3] -> 111158727 [AF6]
  TIGIT --- 111150258 [NECTIN3]
  111153787 [NECTIN1]/111138948 [NECTIN4] --- 111138948 [NECTIN4]
  111138948 [NECTIN4] -> 111158727 [AF6]
  111139523 [CADM4] group (111139523 [CADM4], 111153752 [CADM1], 111148594 [CADM2], 111139024 [CADM3], 111153787 [NECTIN1]) --- 111139024 [CADM3]
  111139024 [CADM3] -> 111150467 [CASK]; MPP3/PALS2
  MPP3/PALS2 -> 111145734 [ACTB_G1]/111160249 [ACTB_G1] (indirect effect)
  111150467 [CASK] -> 111145734 [ACTB_G1]/111160249 [ACTB_G1] (indirect effect)
  111153752 [CADM1] group (111153752 [CADM1], 111148594 [CADM2], 111150258 [NECTIN3], 111139024 [CADM3]) --- 111153752 [CADM1]
  111153752 [CADM1] -> 111150467 [CASK]; MPP3/PALS2
  111143538 [CD2] --- 111138802 [CD48]
  111138882 [LY9] --- 111138882 [LY9]
  111138882 [LY9] -> 111157292 [SH2D1A]; 111151140 [SH2D1B]; PTPN6/PTPN11/111154862 [PTPN11]; 111153162 [SHIP1]; 111153227 [CSK]
  111138802 [CD48] --- 111138949 [CD244]
  111138949 [CD244] -> 111157292 [SH2D1A]; 111151140 [SH2D1B]; PTPN6/PTPN11/111154862 [PTPN11]; 111153162 [SHIP1]; 111153227 [CSK]
  111138918 [CD84] --- 111138918 [CD84]
  111138918 [CD84] -> 111157292 [SH2D1A]; 111151140 [SH2D1B]; PTPN6/PTPN11/111154862 [PTPN11]; 111153162 [SHIP1]; 111153227 [CSK]
  111138862 [SLAMF6] --- 111138862 [SLAMF6]
  111138862 [SLAMF6] -> 111157292 [SH2D1A]; 111151140 [SH2D1B]; PTPN6/PTPN11/111154862 [PTPN11]; 111153162 [SHIP1]; 111153227 [CSK]
  111138800 [SLAMF7] --- 111138800 [SLAMF7]
  111138800 [SLAMF7] -> 111157292 [SH2D1A]; 111151140 [SH2D1B]; PTPN6/PTPN11/111154862 [PTPN11]; 111153162 [SHIP1]; 111153227 [CSK]
  CRTAM --- 111153752 [CADM1]
  PVR/111160672 [NECTIN2] --- 111154274 [CD226]
  111154274 [CD226] -> the complex of 111162178 [ITGAL]/111155758 [ITGB2] + 111158275 [FYN]; 111160411 [GRB2]
  111160411 [GRB2] -> 111140829 [LCP2]
  111160411 [GRB2] -> 111143470 [PIK3R1_2_3] group (111143470 [PIK3R1_2_3], 111143790 [PIK3R1_2_3], 111155224 [PIK3R1_2_3], 111147545 [PIK3CA_B_D], 111154641 [PIK3CA_B_D], 111155003 [PIK3CA_B_D]) (indirect effect)
  111143470 [PIK3R1_2_3] group -> 111148765 [AKT]/111150885 [AKT]/111161374 [AKT] (indirect effect)
  111148765 [AKT]/111150885 [AKT]/111161374 [AKT] -| 111158571 [FOXO1] (phosphorylation)
  111140829 [LCP2] -> 111142837 [VAV]/111146429 [VAV]/111161665 [VAV] (indirect effect)
  111142837 [VAV]/111146429 [VAV]/111161665 [VAV] -> 111141423 [PLCG1]/111152978 [PLCG2] (indirect effect)
  111151302 [CD80] --- 111144043 [CD28]
  111144043 [CD28] -> 111143470 [PIK3R1_2_3] group; 111160411 [GRB2]
  111143470 [PIK3R1_2_3] group -> 111156293 [PDPK1] (indirect effect)
  111156293 [PDPK1] -> 111148765 [AKT]/111150885 [AKT]/111161374 [AKT] (indirect effect)
  111155017 [CD86] --- 111144043 [CD28]
  PVR/111150258 [NECTIN3]/111160672 [NECTIN2] --- TIGIT
  TIGIT -> 111160411 [GRB2]
  111160411 [GRB2] -> 111153162 [SHIP1]
  111153162 [SHIP1] -| 111153158 [MAP2K1]/111161815 [MAP2K2]; 111143470 [PIK3R1_2_3] group; 111150027 [TRAF6] (indirect effect)
  PVR/111153787 [NECTIN1] --- 111149337 [CD96]
  111149337 [CD96] -> 111160411 [GRB2]

Genes:
  111141709: myosin light chain kinase 2, skeletal/cardiac muscle [K00907; EC 2.7.11.18]
  111154981: myosin light chain kinase, smooth muscle isoform X1 [K00907; EC 2.7.11.18]
  111156670: myosin light chain kinase family member 4 [K00907; EC 2.7.11.18]
  111157401: myosin light chain kinase 3 isoform X1 [K00907; EC 2.7.11.18]
  111147545: phosphatidylinositol 4,5-bisphosphate 3-kinase catalytic subunit alpha isoform [K00922; EC 2.7.1.153]
  111154641: phosphatidylinositol 4,5-bisphosphate 3-kinase catalytic subunit delta isoform isoform X1 [K00922; EC 2.7.1.153]
  111155003: LOW QUALITY PROTEIN: phosphatidylinositol 4,5-bisphosphate 3-kinase catalytic subunit beta isoform [K00922; EC 2.7.1.153]
  111141423: 1-phosphatidylinositol 4,5-bisphosphate phosphodiesterase gamma-1 isoform X1 [K01116; EC 3.1.4.11]
  111159001: catenin beta 1 [K02105]
  111143470: phosphoinositide-3-kinase regulatory subunit alpha/beta/delta [K02649]
  111143790: phosphoinositide-3-kinase regulatory subunit alpha/beta/delta [K02649]
  111155224: phosphoinositide-3-kinase regulatory subunit alpha/beta/delta [K02649]
  111158087: protein kinase C alpha type isoform X1 [K02677; EC 2.7.11.13]
  111149921: glycogen synthase kinase-3 beta isoform X1 [K03083; EC 2.7.11.26]
  111153162: phosphatidylinositol 3,4,5-trisphosphate 5-phosphatase 1 [K03084; EC 3.1.3.86]
  111150027: TNF receptor-associated factor 6 [K03175; EC 2.3.2.27]
  111154842: fibrinogen alpha chain [K03903]
  111157895: fibrinogen beta chain [K03904]
  111153669: fibrinogen gamma chain isoform X1 [K03905]
  111155563: partitioning defective protein 3 [K04237]
  111148287: Ras GTPase-activating protein 1 [K04352]
  111143648: ras-related protein Rap-1A isoform X1 [K04353]
  111144420: fibroblast growth factor receptor 1 isoform X1 [K04362; EC 2.7.10.1]
  111160411: growth factor receptor-bound protein 2 [K04364]
  111153158: dual specificity mitogen-activated protein kinase kinase 1 [K04368; EC 2.7.12.2]
  111161815: dual specificity mitogen-activated protein kinase kinase 2 [K04369; EC 2.7.12.2]
  111142759: mitogen-activated protein kinase 1 [K04371; EC 2.7.11.24]
  111162236: LOW QUALITY PROTEIN: mitogen-activated protein kinase 3 [K04371; EC 2.7.11.24]
  111145636: ras-related C3 botulinum toxin substrate 1 isoform X1 [K04392]
  111154823: cell division control protein 42 homolog isoform X1 [K04393]
  111154419: serine/threonine-protein kinase PAK 1 [K04409; EC 2.7.11.1]
  111154988: serine/threonine-protein kinase PAK 2 [K04410; EC 2.7.11.1]
  111144860: mitogen-activated protein kinase 8 [K04440; EC 2.7.11.24]
  111154016: mitogen-activated protein kinase 10 isoform X1 [K04440; EC 2.7.11.24]
  111158897: mitogen-activated protein kinase 9 isoform X1 [K04440; EC 2.7.11.24]
  111152183: mitogen-activated protein kinase 14 isoform X1 [K04441; EC 2.7.11.24]
  111152267: mitogen-activated protein kinase 13 [K04441; EC 2.7.11.24]
  111157625: mitogen-activated protein kinase 11 isoform X1 [K04441; EC 2.7.11.24]
  111157628: mitogen-activated protein kinase 12 isoform X1 [K04441; EC 2.7.11.24]
  111148765: RAC-alpha serine/threonine-protein kinase isoform X1 [K04456; EC 2.7.11.1]
  111150885: RAC-gamma serine/threonine-protein kinase isoform X1 [K04456; EC 2.7.11.1]
  111161374: RAC-beta serine/threonine-protein kinase [K04456; EC 2.7.11.1]
  111144026: transforming protein RhoA isoform X1 [K04513]
  APP (111152475): amyloid beta A4 protein isoform X1 [K04520]
  IL1RAP (111151093): interleukin 1 receptor accessory protein [K04723]
  111157848: voltage-gated sodium channel type VIII alpha [K04840]
  111159790: potassium voltage-gated channel Shaker-related subfamily A member 1 [K04874]
  111143309: potassium voltage-gated channel Shaker-related subfamily A member 2 [K04875]
  111149992: potassium voltage-gated channel Shaker-related subfamily A member 4 [K04877]
  111159781: potassium voltage-gated channel Shaker-related subfamily A member 6 [K04879]
  111141924: potassium voltage-gated channel subfamily KQT member 2 isoform X1 [K04927]
  111146660: potassium voltage-gated channel subfamily KQT member 3 [K04928]
  111153888: transient receptor potential cation channel subfamily C member 6 [K04969]
  111149192: vascular endothelial growth factor receptor 2 [K05098; EC 2.7.10.1]
  111152589: NT-3 growth factor receptor isoform X1 [K05101; EC 2.7.10.1]
  111150371: interleukin-1 receptor accessory protein-like 1 [K05170]
  111151302: T-lymphocyte activation antigen CD80 [K05412]
  111155017: T-lymphocyte activation antigen CD86 isoform X1 [K05413]
  BAIAP2 (111160439): BAI1-associated protein 2 [K05627]
  111155266: LOW QUALITY PROTEIN: membrane-associated guanylate kinase, WW and PDZ domain-containing protein 2 [K05629]
  111144009: atrophin-1 interacting protein 3 (BAI1-associated protein 1) [K05631]
  111152800: LOW QUALITY PROTEIN: cadherin-1-like [K05689]
  111152817: cadherin-1 isoform X1 [K05689]
  111145734: actin, cytoplasmic 1 [K05692]
  111160249: actin, cytoplasmic 2 [K05692]
  PTPRF (111143674): receptor-type tyrosine-protein phosphatase F isoform X1 [K05695; EC 3.1.3.48]
  PTPN6 (111159680): tyrosine-protein phosphatase non-receptor type 6 [K05697; EC 3.1.3.48]
  111148595: alpha-actinin-1 isoform X1 [K05699]
  111161418: alpha-actinin-4 isoform X1 [K05699]
  111145183: vinculin isoform X1 [K05700]
  TJP1 (111152592): tight junction protein ZO-1 isoform X1 [K05701]
  111158727: afadin [K05702]
  111158275: tyrosine-protein kinase Fyn isoform X1 [K05703; EC 2.7.10.2]
  111141563: proto-oncogene tyrosine-protein kinase Src [K05704; EC 2.7.10.2]
  111162178: integrin alpha-L isoform X1 [K05718]
  111155558: integrin beta-1 isoform X1 [K05719]
  111146744: focal adhesion kinase 1 isoform X1 [K05725; EC 2.7.10.2]
  BCAR1 (111152853): breast cancer anti-estrogen resistance 1 [K05726]
  111153227: tyrosine-protein kinase CSK [K05728; EC 2.7.10.4]
  111142837: guanine nucleotide exchange factor VAV [K05730]
  111146429: guanine nucleotide exchange factor VAV [K05730]
  111161665: guanine nucleotide exchange factor VAV [K05730]
  111160957: serine/threonine-protein kinase PAK 3 [K05733; EC 2.7.11.1]
  111161532: serine/threonine-protein kinase PAK 4 isoform X1 [K05734; EC 2.7.11.1]
  111138801: LOW QUALITY PROTEIN: serine/threonine-protein kinase PAK 6 [K05735; EC 2.7.11.1]
  111141714: serine/threonine-protein kinase PAK 5 [K05736; EC 2.7.11.1]
  111151638: G protein-coupled receptor kinase interactor 1 [K05737]
  111146006: actin related protein 2/3 complex, subunit 5 [K05754]
  111150789: actin related protein 2/3 complex, subunit 5 [K05754]
  111143772: actin related protein 2/3 complex, subunit 4 [K05755]
  111156515: actin related protein 2/3 complex, subunit 3 [K05756]
  111156780: actin related protein 2/3 complex, subunit 3 [K05756]
  111145545: actin related protein 2/3 complex, subunit 1A/1B [K05757]
  111145659: actin related protein 2/3 complex, subunit 1A/1B [K05757]
  111144070: actin related protein 2/3 complex, subunit 2 [K05758]
  111156467: paxillin [K05760]
  111153884: radixin isoform X1 [K05762]
  111139321: moesin [K05763]
  111155370: tyrosine-protein kinase Lyn isoform X1 [K05854; EC 2.7.10.2]
  111142990: tyrosine-protein kinase Lck [K05856; EC 2.7.10.2]
  111152978: 1-phosphatidylinositol 4,5-bisphosphate phosphodiesterase gamma-2 isoform X1 [K05859; EC 3.1.4.11]
  111148089: protein kinase C iota type [K06069; EC 2.7.11.13]
  111153787: poliovirus receptor-related protein 1 [K06081]
  111147023: F-box protein 20 [K06084]
  SSX2IP (111143263): afadin- and alpha-actinin-binding protein [K06085]
  111145157: sorbin and SH3 domain containing protein 1 [K06086]
  111139034: junctional adhesion molecule 1 [K06089]
  111141641: partitioning defective 6 homolog beta [K06093]
  111152962: partitioning defective 6 homolog alpha [K06093]
  111154316: partitioning defective 6 homolog gamma [K06093]
  111156614: multiple PDZ domain protein [K06095]
  TJP2 (111153615): tight junction protein 2 [K06098]
  111150467: peripheral plasma membrane protein CASK isoform X1 [K06103; EC 2.7.11.1]
  111145705: spectrin alpha, non-erythrocytic (fodrin) [K06114]
  111156293: 3-phosphoinositide-dependent protein kinase 1 isoform X1 [K06276; EC 2.7.11.1]
  111143538: T-cell surface antigen CD2 isoform X1 [K06449]
  111162313: integrin alpha-M [K06461]
  111162188: integrin alpha X [K06462]
  111155758: integrin beta-2 isoform X1 [K06464]
  111144043: T-cell-specific surface glycoprotein CD28 [K06470]
  111138802: CD48 antigen [K06479]
  111160297: integrin alpha-4 isoform X1 [K06483]
  111157949: integrin alpha-5 isoform X1 [K06484]
  111162539: intercellular adhesion molecule 3 isoform X1 [K06486]
  111162530: intercellular adhesion molecule 1 [K06490]
  111158107: integrin beta-3 [K06493]
  111138918: CD84 antigen [K06511]
  111149337: CD96 antigen [K06517]
  111158135: intercellular adhesion molecule 2 isoform X1 [K06523]
  111160672: poliovirus receptor-related protein 2 [K06531]
  111138803: signaling lymphocytic activation molecule family member 1 [K06536]
  PVR (111160618): poliovirus receptor [K06539]
  111139154: neural cell adhesion molecule L1 isoform X1 [K06550]
  111161768: CD209 antigen isoform X1 [K06563]
  111154274: CD226 antigen [K06567]
  111138882: lymphocyte antigen 9 [K06570]
  111138949: natural killer cell receptor 2B4 [K06582]
  111150258: poliovirus receptor-related protein 3 [K06592]
  111138948: poliovirus receptor-related 4 [K06593]
  111146116: tyrosine-protein kinase ABL1 isoform X1 [K06619; EC 2.7.10.2]
  111155526: neuropilin-1 isoform X1 [K06724]
  111138800: SLAM family member 7 [K06733]
  111151830: junctional adhesion molecule 2 [K06735]
  111142447: cadherin-2 [K06736]
  111148375: roundabout, axon guidance receptor 1 [K06753]
  111148368: roundabout homolog 2 [K06754]
  111153986: roundabout, axon guidance receptor 3 [K06755]
  111155259: neuronal cell adhesion molecule [K06756]
  111150999: neurofascin [K06757]
  111157729: contactin 1 [K06759]
  111151123: contactin 2 [K06760]
  111142604: netrin receptor DCC [K06765]
  MPZ (111139028): myelin protein zero [K06770]
  111161480: myelin-associated glycoprotein [K06771]
  PTPRD (111156597): receptor-type tyrosine-protein phosphatase delta [K06777; EC 3.1.3.48]
  PTPRS (111161670): LOW QUALITY PROTEIN: receptor-type tyrosine-protein phosphatase S [K06778; EC 3.1.3.48]
  111139024: cell adhesion molecule 3 [K06780]
  111153752: cell adhesion molecule 1 [K06781]
  111148594: cell adhesion molecule 2 [K06782]
  111139523: cell adhesion molecule 4 [K06783]
  111153809: roundabout, axon guidance receptor 4 [K06784]
  111153812: junctional adhesion molecule 3 [K06785]
  111155830: junctional adhesion molecule 4 [K06786]
  111153855: endothelial cell adhesion molecule [K06787]
  CXADR (111149410): coxsackievirus and adenovirus receptor [K06788]
  CLMP (111154005): adipocyte-specific adhesion molecule [K06789]
  111158395: neuropilin 2 [K06819]
  111144820: slit 1 [K06838]
  111148955: slit 2 [K06839]
  111161110: netrin 1 [K06843]
  111158571: forkhead box protein O1 [K07201]
  111154862: LOW QUALITY PROTEIN: tyrosine-protein phosphatase non-receptor type 11-like [K07293; EC 3.1.3.48]
  PTPN11 (111156454): tyrosine-protein phosphatase non-receptor type 11 [K07293; EC 3.1.3.48]
  111140829: lymphocyte cytosolic protein 2 [K07361]
  NCK1 (111155007): NCK adaptor protein 1 [K07365]
  111142067: tubulin alpha-1A chain-like [K07374]
  111142377: tubulin alpha-3 chain [K07374]
  111142381: tubulin alpha-3 chain [K07374]
  111143142: tubulin alpha-4A chain [K07374]
  111144980: putative tubulin-like protein alpha-4B [K07374]
  111151071: tubulin alpha-8 chain isoform X1 [K07374]
  111157712: tubulin alpha-1B chain [K07374]
  111157713: tubulin alpha-1A chain [K07374]
  111157791: tubulin alpha-1C chain [K07374]
  111158635: LOW QUALITY PROTEIN: tubulin alpha chain-like 3 [K07374]
  111158883: tubulin alpha-1A chain-like [K07374]
  111159721: tubulin alpha-8 chain isoform X1 [K07374]
  111141694: tubulin beta-1 chain [K07375]
  111142513: tubulin beta-6 chain isoform X1 [K07375]
  111146420: tubulin beta-4B chain isoform X1 [K07375]
  111152509: tubulin beta chain isoform X1 [K07375]
  111152799: tubulin beta-3 chain [K07375]
  111156662: tubulin beta-2A chain isoform X1 [K07375]
  111156744: tubulin beta-2B chain isoform X1 [K07375]
  111161751: tubulin beta-4A chain isoform X1 [K07375]
  NLGN4X (111157162): neuroligin-4, X-linked isoform X1 [K07378]
  111151775: contactin associated protein 1 [K07379]
  CNTNAP2 (111154452): contactin associated protein-like 2 [K07380]
  111150078: netrin-G1 ligand [K07523]
  111141969: ras-related protein Rap-1b [K07836]
  ARF6 (111140129): ADP-ribosylation factor 6 [K07941]
  111151140: SH2 domain-containing protein 1B [K07989]
  111157292: SH2 domain-containing protein 1A [K07990]
  111158717: ezrin [K08007]
  111155074: Rap guanine nucleotide exchange factor 2 [K08018]
  111140881: Rap guanine nucleotide exchange factor 6 [K08020]
  PTPRZ1 (111151984): receptor-type tyrosine-protein phosphatase zeta [K08114; EC 3.1.3.48]
  111153393: triple functional domain protein isoform X1 [K08810; EC 2.7.11.1]
  111152577: ankyrin-2 [K09255]
  111144687: ankyrin-3 [K09259]
  111155989: myosin-11 isoform X1 [K10352]
  111157586: myosin-9 isoform X1 [K10352]
  111160648: myosin-14 isoform X1 [K10352]
  111161080: myosin-10 isoform X1 [K10352]
  111151063: dynein light chain 1, cytoplasmic-like [K10418]
  111142856: microtubule-associated protein 2 [K10430]
  111160213: myosin light chain 6B [K12751]
  111160214: myosin light polypeptide 6 isoform X1 [K12751]
  111141363: myosin regulatory light polypeptide 9 isoform X1 [K12755]
  111142542: myosin regulatory light polypeptide 9 isoform X1 [K12757]
  111142543: myosin regulatory light chain 12B [K12757]
  CD2AP (111147669): CD2-associated protein [K13738]
  DOK1 (111148037): docking protein 1 [K14752]
  111152143: regulating synaptic membrane exocytosis protein 1 isoform X1 [K15291]
  111159681: ELKS/RAB6-interacting/CAST family member 1 [K16072]
  TIGIT (111146326): T-cell immunoreceptor with Ig and ITIM domains [K16350]
  111140630: leucine-rich repeat and fibronectin type-III domain-containing protein 5 [K16358]
  111160611: netrin-G3 ligand [K16360]
  CRTAM (111153927): cytotoxic and regulatory T-cell molecule [K16361]
  111140609: gliomedin [K16364]
  111152707: ras GTPase-activating-like protein IQGAP1 isoform X1 [K16848]
  111138862: SLAM family member 6 [K16852]
  ACTR2 (111147990): actin-related protein 2 isoform X1 [K17260]
  MBP (111154230): myelin basic protein isoform X1 [K17269]
  111158618: protein kinase C theta type [K18052; EC 2.7.11.13]
  NPHS2 (111150919): podocin isoform X1 [K18268]
  ACTR3 (111142734): actin-related protein 3 [K18584]
  ACTR3B (111154416): actin-related protein 3B isoform X1 [K18584]
  111158804: peripheral myelin protein 22 [K19289]
  111162208: protein kinase C beta type isoform X1 [K19662; EC 2.7.11.13]
  111139613: protein kinase C gamma type [K19663; EC 2.7.11.13]
  111155877: NCK adaptor protein 2 [K19862]
  MTSS1 (111146777): metastasis suppressor protein 1 isoform X1 [K20128]
  111153015: MTSS1-like protein isoform X1 [K20128]
  111155855: docking protein 2 [K20234]
  111156224: LOW QUALITY PROTEIN: caskin-1 [K21952]
  WASL (111151935): neural Wiskott-Aldrich syndrome protein [K23612]
  111149653: spectrin beta, non-erythrocytic 2 [K23932]
  MPP3 (111158173): MAGUK p55 subfamily member 3 [K24049]
  NPHS1 (111161575): nephrin [K24496]
  111156818: myelin P2 protein [K24977]
  111147122: SLIT and NTRK-like protein 1 [K25832]
  111158975: SLIT and NTRK-like protein 2 [K25833]
  111152309: SLIT and NTRK-like protein 3 [K25834]
  111147132: SLIT and NTRK-like protein 5 [K25836]
  111147085: SLIT and NTRK-like protein 6 [K25837]
  111139008: kin of IRRE-like protein 1 isoform X1 [K25874]
  111161473: kin of IRRE-like protein 2 isoform X1 [K25874]
  PPFIA4 (111151168): liprin-alpha-4 isoform X1 [K26226]
  111154023: junctional adhesion molecule-like [K28137]
  PALS2 (111147350): MAGUK p55 subfamily member 6 [K28619]
  111148120: leucine-rich repeat transmembrane neuronal protein 4 [K28622]

The pathway described above: IgSF CAM signaling - Enhydra lutris kenyoni (northern sea otter)
KEGG pathway elk04517
